Organism: Paraplanobispora siamensis. Proteins placed by automatic annotation (unreviewed entries).

Sub-pathway: carbamoyl phosphate from L-arginine
Step 1 of 2: arginine deiminase (EC 3.5.3.6). Genes: arcA (Psi01_63720, A0A8J3SMV6)
  L-arginine + H2O = L-citrulline + NH4(+) [RHEA:19597]

Pathway: L-arginine degradation via ADI pathway (amino-acid degradation) in Paraplanobispora siamensis.
